A KEGG organism pathway
Organism: Blattabacterium punctulatus (Prokaryotes > Bacteria > Bacteroidota > Blattabacterium)
Genes are placed on KEGG's reference pathway by orthology. The organism may not use every step.
Only part of this genome's gene assignments is listed here.

Reactions
  UDP-3-O-(3-hydroxytetradecanoyl)-N-acetylglucosamine => UDP-3-O-(3-hydroxytetradecanoyl)-D-glucosamine. UDP-3-O-(3-hydroxytetradecanoyl)-N-acetylglucosamine + H2O <=> UDP-3-O-(3-hydroxytetradecanoyl)-D-glucosamine + Acetate (R04587, EC 3.5.1.108). Catalysed by UDP-3-O-[3-hydroxymyristoyl] N-acetylglucosamine deacetylase / 3-hydroxyacyl-[acyl-carrier-protein] dehydratase: fabZ (DM780_00190).

The pathway described above: Lipopolysaccharide biosynthesis - Blattabacterium punctulatus
KEGG pathway bpun00540
Class: Metabolism > Glycan biosynthesis and metabolism

Lipopolysaccharide (LPS) is the major component of the outer membrane of Gram-negative bacteria consisting of three domains: a hydrophobic anchor called lipid A, a non-repeating core oligosaccharide (OS) and a repetitive glycan polymer called O-antigen or O-polysaccharide (O-PS). The enzymes for the biosynthesis of lipid A are well conserved among Gram-negative bacterial species. The core OS connecting lipid A with O-antigen is divided into inner and outer parts. Five core types, K-12 and R1-R4, are identified in Escherichia coli, with the common inner part composed of Kdo (ketodeoxyoctulosonic acid) and Hep (heptose) residues and the outer part made of various sugar residues. O-antigen is the most variable part used for serotyping of pathogenic Escherichia coli, where about 170 types are known. All three domains are involved in toxicity, pathogenicity, antimicrobial resistance and other activities.
